A KEGG organism pathway
Organism: Fervidobacterium pennivorans (Prokaryotes > Bacteria > Thermotogota > Fervidobacterium)
The steps and any description are KEGG's general ones. This genome's genes are matched to them by orthology.

Genes:
Ferpe_0249: UDP-N-acetylmuramyl pentapeptide phosphotransferase/UDP-N-acetylglucosamine-1-phosphate transferase [K02851; EC 2.7.8.33, 2.7.8.35]
Ferpe_0512: UDP-N-acetylmuramyl pentapeptide phosphotransferase/UDP-N-acetylglucosamine-1-phosphate transferase [K02851; EC 2.7.8.33, 2.7.8.35]

The pathway described above: O-Antigen repeat unit biosynthesis - Fervidobacterium pennivorans
KEGG pathway fpe00542
Class: Metabolism > Glycan biosynthesis and metabolism

O-antigen is a repetitive glycan polymer synthesized as the most variable part in the lipopolysaccharide (LPS) biosynthesis (map00541). Structural diversity of O-antigen repeat units results from genetic diversity as summarized here for completely sequenced Escherichia coli genomes, many of which are for pathogenic strains.
